Organism: Fermentimonas caenicola. Proteins placed by automatic annotation (unreviewed entries).

Sub-pathway: pyridoxine 5'-phosphate from D-erythrose 4-phosphate
Step 2 of 5: 4-phosphoerythronate dehydrogenase (EC 1.1.1.290). Genes: pdxB (ING2E5B_1084, A0A098C1M2)
  4-phospho-D-erythronate + NAD(+) = (R)-3-hydroxy-2-oxo-4-phosphooxybutanoate + NADH + H(+) [RHEA:18829]
Step 3 of 5: phosphoserine transaminase (EC 2.6.1.52). Genes: serC (ING2E5B_0317, A0A098BY43)
  4-(phosphooxy)-L-threonine + 2-oxoglutarate = (R)-3-hydroxy-2-oxo-4-phosphooxybutanoate + L-glutamate [RHEA:16573]
  O-phospho-L-serine + 2-oxoglutarate = 3-phosphooxypyruvate + L-glutamate [RHEA:14329]
Step 5 of 5: pyridoxine 5'-phosphate synthase (EC 2.6.99.2). Genes: pdxJ (ING2E5B_1574, A0A098C348)
  3-amino-2-oxopropyl phosphate + 1-deoxy-D-xylulose 5-phosphate = pyridoxine 5'-phosphate + phosphate + 2 H2O + H(+) [RHEA:15265]

Pathway: pyridoxine 5'-phosphate biosynthesis (cofactor biosynthesis) in Fermentimonas caenicola.
